BGIOSGA028019 targets
Oryza sativa Indica Group, PlantRegMap

Method: promoter scan with the factor's binding motif, no further support

Genes with the motif in their promoter (775):
BGIOSGA016203 BGIOSGA023281 BGIOSGA003430 BGIOSGA026493 BGIOSGA008151 BGIOSGA040474 BGIOSGA003178 BGIOSGA010966 BGIOSGA013953 BGIOSGA019983 BGIOSGA024621 BGIOSGA028356 BGIOSGA005651 BGIOSGA022045 BGIOSGA021175 BGIOSGA030732 BGIOSGA021596 BGIOSGA006898 BGIOSGA001484 BGIOSGA007008 BGIOSGA024373 BGIOSGA034945 BGIOSGA027411 BGIOSGA001101 BGIOSGA002419
BGIOSGA028342 BGIOSGA029590 BGIOSGA037285 BGIOSGA016296 BGIOSGA004895 BGIOSGA036829 BGIOSGA005441 BGIOSGA009039 BGIOSGA027274 BGIOSGA000491 BGIOSGA033338 BGIOSGA000413 BGIOSGA004514 BGIOSGA020516 BGIOSGA004186 BGIOSGA034880 BGIOSGA027071 BGIOSGA016116 BGIOSGA023954 BGIOSGA036702 BGIOSGA040599 BGIOSGA030864 BGIOSGA011507 BGIOSGA023746 BGIOSGA029901
BGIOSGA007199 BGIOSGA001860 BGIOSGA018310 BGIOSGA029485 BGIOSGA033948 BGIOSGA037097 BGIOSGA026976 BGIOSGA015350 BGIOSGA031366 BGIOSGA015968 BGIOSGA016122 BGIOSGA037658 BGIOSGA015500 BGIOSGA038304 BGIOSGA002563 BGIOSGA005763 BGIOSGA038041 BGIOSGA034931 BGIOSGA013144 BGIOSGA035383 BGIOSGA008207 BGIOSGA023753 BGIOSGA005859 BGIOSGA015122 BGIOSGA027196
BGIOSGA012504 BGIOSGA033552 BGIOSGA024667 BGIOSGA014906 BGIOSGA032812 BGIOSGA031951 BGIOSGA015992 BGIOSGA032079 BGIOSGA022497 BGIOSGA034577 BGIOSGA027836 BGIOSGA000748 BGIOSGA012955 BGIOSGA031602 BGIOSGA010785 BGIOSGA036259 BGIOSGA031656 BGIOSGA039725 BGIOSGA017781 BGIOSGA016262 BGIOSGA037591 BGIOSGA021676 BGIOSGA005483 BGIOSGA025618 BGIOSGA012494
BGIOSGA029509 BGIOSGA006462 BGIOSGA004580 BGIOSGA011472 BGIOSGA025355 BGIOSGA026523 BGIOSGA030850 BGIOSGA014697 BGIOSGA019599 BGIOSGA001184 BGIOSGA035249 BGIOSGA034946 BGIOSGA031040 BGIOSGA038110 BGIOSGA019899 BGIOSGA004120 BGIOSGA010907 BGIOSGA020461 BGIOSGA022042 BGIOSGA031976 BGIOSGA028284 BGIOSGA009761 BGIOSGA013622 BGIOSGA029023 BGIOSGA018105
BGIOSGA017982 BGIOSGA004861 BGIOSGA003334 BGIOSGA036364 BGIOSGA021592 BGIOSGA004957 BGIOSGA013670 BGIOSGA037142 BGIOSGA022215 BGIOSGA032706 BGIOSGA022914 BGIOSGA038236 BGIOSGA020915 BGIOSGA022856 BGIOSGA002676 BGIOSGA014166 BGIOSGA031378 BGIOSGA033212 BGIOSGA000126 BGIOSGA021950 BGIOSGA006860 BGIOSGA033382 BGIOSGA010838 BGIOSGA021875 BGIOSGA015456
BGIOSGA029885 BGIOSGA019207 BGIOSGA033220 BGIOSGA012831 BGIOSGA003493 BGIOSGA032645 BGIOSGA032677 BGIOSGA015578 BGIOSGA011865 BGIOSGA016998 BGIOSGA035840 BGIOSGA009975 BGIOSGA022244 BGIOSGA030583 BGIOSGA018602 BGIOSGA013108 BGIOSGA037961 BGIOSGA032068 BGIOSGA031453 BGIOSGA010663 BGIOSGA032203 BGIOSGA000953 BGIOSGA019235 BGIOSGA011248 BGIOSGA033834
BGIOSGA036459 BGIOSGA028903 BGIOSGA006076 BGIOSGA027794 BGIOSGA014404 BGIOSGA033950 BGIOSGA022903 BGIOSGA008258 BGIOSGA032546 BGIOSGA038147 BGIOSGA025008 BGIOSGA015345 BGIOSGA013123 BGIOSGA027046 BGIOSGA031993 BGIOSGA004730 BGIOSGA032840 BGIOSGA037057 BGIOSGA017007 BGIOSGA022083 BGIOSGA008646 BGIOSGA003914 BGIOSGA028074 BGIOSGA006660 BGIOSGA006006
BGIOSGA007971 BGIOSGA036828 BGIOSGA029483 BGIOSGA018535 BGIOSGA020195 BGIOSGA026583 BGIOSGA009752 BGIOSGA014174 BGIOSGA008871 BGIOSGA014240 BGIOSGA010808 BGIOSGA037949 BGIOSGA006385 BGIOSGA013269 BGIOSGA025735 BGIOSGA006905 BGIOSGA013153 BGIOSGA005032 BGIOSGA014263 BGIOSGA005006 BGIOSGA002295 BGIOSGA015537 BGIOSGA034890 BGIOSGA009809 BGIOSGA003975
BGIOSGA001632 BGIOSGA003956 BGIOSGA026156 BGIOSGA007978 BGIOSGA010424 BGIOSGA001761 BGIOSGA026242 BGIOSGA006709 BGIOSGA029075 BGIOSGA006201 BGIOSGA017041 BGIOSGA006285 BGIOSGA029330 BGIOSGA017251 BGIOSGA028803 BGIOSGA035947 BGIOSGA008171 BGIOSGA036676 BGIOSGA008325 BGIOSGA019088 BGIOSGA019706 BGIOSGA012465 BGIOSGA032417 BGIOSGA012951 BGIOSGA000947
BGIOSGA023907 BGIOSGA024049 BGIOSGA017391 BGIOSGA014026 BGIOSGA035538 BGIOSGA028971 BGIOSGA018550 BGIOSGA003693 BGIOSGA024442 BGIOSGA006888 BGIOSGA016190 BGIOSGA028696 BGIOSGA022456 BGIOSGA038188 BGIOSGA022061 BGIOSGA010755 BGIOSGA006319 BGIOSGA033560 BGIOSGA017217 BGIOSGA030384 BGIOSGA031481 BGIOSGA005990 BGIOSGA004133 BGIOSGA032095 BGIOSGA032583
BGIOSGA016095 BGIOSGA013292 BGIOSGA026635 BGIOSGA011415 BGIOSGA015343 BGIOSGA002051 BGIOSGA024476 BGIOSGA026666 BGIOSGA001224 BGIOSGA030399 BGIOSGA030290 BGIOSGA029988 BGIOSGA008548 BGIOSGA001542 BGIOSGA004635 BGIOSGA001386 BGIOSGA000687 BGIOSGA013615 BGIOSGA031705 BGIOSGA036032 BGIOSGA008877 BGIOSGA015912 BGIOSGA033833 BGIOSGA005589 BGIOSGA005481
BGIOSGA034078 BGIOSGA037158 BGIOSGA032975 BGIOSGA000023 BGIOSGA035868 BGIOSGA031997 BGIOSGA004608 BGIOSGA019704 BGIOSGA007085 BGIOSGA005138 BGIOSGA021998 BGIOSGA007069 BGIOSGA033870 BGIOSGA008231 BGIOSGA019835 BGIOSGA012996 BGIOSGA033185 BGIOSGA001237 BGIOSGA024303 BGIOSGA006210 BGIOSGA030551 BGIOSGA010716 BGIOSGA040360 BGIOSGA038044 BGIOSGA016506
BGIOSGA034983 BGIOSGA026121 BGIOSGA015683 BGIOSGA035807 BGIOSGA026871 BGIOSGA025647 BGIOSGA005010 BGIOSGA017960 BGIOSGA033350 BGIOSGA035876 BGIOSGA004606 BGIOSGA032574 BGIOSGA007883 BGIOSGA018129 BGIOSGA030428 BGIOSGA024903 BGIOSGA034100 BGIOSGA017478 BGIOSGA032369 BGIOSGA021354 BGIOSGA035887 BGIOSGA018946 BGIOSGA027195 BGIOSGA025617 BGIOSGA009196
BGIOSGA025216 BGIOSGA008409 BGIOSGA012383 BGIOSGA004405 BGIOSGA033679 BGIOSGA039247 BGIOSGA005886 BGIOSGA020593 BGIOSGA025811 BGIOSGA016067 BGIOSGA002818 BGIOSGA034221 BGIOSGA025032 BGIOSGA023371 BGIOSGA032671 BGIOSGA035578 BGIOSGA009378 BGIOSGA007762 BGIOSGA029333 BGIOSGA039968 BGIOSGA016162 BGIOSGA017284 BGIOSGA008098 BGIOSGA003548 BGIOSGA016549
BGIOSGA001816 BGIOSGA011732 BGIOSGA034508 BGIOSGA000707 BGIOSGA024357 BGIOSGA026461 BGIOSGA017130 BGIOSGA018560 BGIOSGA027763 BGIOSGA017608 BGIOSGA030630 BGIOSGA004991 BGIOSGA007115 BGIOSGA003567 BGIOSGA014535 BGIOSGA019461 BGIOSGA031108 BGIOSGA034251 BGIOSGA016490 BGIOSGA002779 BGIOSGA018274 BGIOSGA000351 BGIOSGA036412 BGIOSGA008863 BGIOSGA028798
BGIOSGA006384 BGIOSGA007409 BGIOSGA011802 BGIOSGA024915 BGIOSGA028702 BGIOSGA010645 BGIOSGA005577 BGIOSGA015023 BGIOSGA034334 BGIOSGA031120 BGIOSGA036123 BGIOSGA011051 BGIOSGA036496 BGIOSGA029161 BGIOSGA011385 BGIOSGA031420 BGIOSGA015752 BGIOSGA027279 BGIOSGA020485 BGIOSGA002368 BGIOSGA019295 BGIOSGA005798 BGIOSGA037777 BGIOSGA004723 BGIOSGA017124
BGIOSGA015618 BGIOSGA008268 BGIOSGA035393 BGIOSGA013594 BGIOSGA022064 BGIOSGA001988 BGIOSGA037415 BGIOSGA037950 BGIOSGA003476 BGIOSGA020175 BGIOSGA019369 BGIOSGA003159 BGIOSGA024687 BGIOSGA015536 BGIOSGA021110 BGIOSGA033239 BGIOSGA010769 BGIOSGA032404 BGIOSGA021737 BGIOSGA036537 BGIOSGA019828 BGIOSGA023727 BGIOSGA006977 BGIOSGA003850 BGIOSGA021288
BGIOSGA001048 BGIOSGA007062 BGIOSGA037404 BGIOSGA012892 BGIOSGA020124 BGIOSGA016155 BGIOSGA006472 BGIOSGA011725 BGIOSGA015110 BGIOSGA037597 BGIOSGA024852 BGIOSGA027922 BGIOSGA027069 BGIOSGA018384 BGIOSGA036341 BGIOSGA032088 BGIOSGA030367 BGIOSGA022418 BGIOSGA034854 BGIOSGA003268 BGIOSGA004402 BGIOSGA032162 BGIOSGA026741 BGIOSGA015386 BGIOSGA029012
BGIOSGA004607 BGIOSGA033559 BGIOSGA023935 BGIOSGA022504 BGIOSGA009808 BGIOSGA014824 BGIOSGA024668 BGIOSGA015019 BGIOSGA027687 BGIOSGA009921 BGIOSGA037925 BGIOSGA039515 BGIOSGA018147 BGIOSGA031696 BGIOSGA015788 BGIOSGA004213 BGIOSGA002601 BGIOSGA033840 BGIOSGA006903 BGIOSGA014200 BGIOSGA017747 BGIOSGA004289 BGIOSGA034938 BGIOSGA002496 BGIOSGA008133
BGIOSGA035837 BGIOSGA039970 BGIOSGA021868 BGIOSGA002351 BGIOSGA030678 BGIOSGA021075 BGIOSGA032854 BGIOSGA007426 BGIOSGA007167 BGIOSGA018906 BGIOSGA010681 BGIOSGA013738 BGIOSGA009309 BGIOSGA023866 BGIOSGA019858 BGIOSGA033551 BGIOSGA035235 BGIOSGA010504 BGIOSGA018781 BGIOSGA010218 BGIOSGA016086 BGIOSGA026650 BGIOSGA017363 BGIOSGA013794 BGIOSGA007217
BGIOSGA004155 BGIOSGA033680 BGIOSGA018728 BGIOSGA029850 BGIOSGA019592 BGIOSGA017925 BGIOSGA003078 BGIOSGA037598 BGIOSGA014199 BGIOSGA034377 BGIOSGA020063 BGIOSGA027066 BGIOSGA024986 BGIOSGA030091 BGIOSGA009828 BGIOSGA033894 BGIOSGA028302 BGIOSGA015143 BGIOSGA015132 BGIOSGA007984 BGIOSGA037653 BGIOSGA028132 BGIOSGA034465 BGIOSGA030418 BGIOSGA005627
BGIOSGA016026 BGIOSGA015684 BGIOSGA029217 BGIOSGA034003 BGIOSGA038279 BGIOSGA021340 BGIOSGA007404 BGIOSGA037322 BGIOSGA035348 BGIOSGA019880 BGIOSGA033713 BGIOSGA019811 BGIOSGA024729 BGIOSGA026707 BGIOSGA004847 BGIOSGA032402 BGIOSGA002422 BGIOSGA015420 BGIOSGA035133 BGIOSGA023370 BGIOSGA033920 BGIOSGA035243 BGIOSGA026855 BGIOSGA015567 BGIOSGA034682
BGIOSGA011411 BGIOSGA006611 BGIOSGA033657 BGIOSGA023178 BGIOSGA003894 BGIOSGA013445 BGIOSGA029007 BGIOSGA008959 BGIOSGA016179 BGIOSGA004816 BGIOSGA019909 BGIOSGA006457 BGIOSGA009673 BGIOSGA004623 BGIOSGA017308 BGIOSGA033661 BGIOSGA000316 BGIOSGA009456 BGIOSGA037517 BGIOSGA005186 BGIOSGA032043 BGIOSGA040687 BGIOSGA015358 BGIOSGA025173 BGIOSGA040526
BGIOSGA011271 BGIOSGA029519 BGIOSGA001728 BGIOSGA034941 BGIOSGA000668 BGIOSGA005590 BGIOSGA015986 BGIOSGA033911 BGIOSGA001146 BGIOSGA010609 BGIOSGA005602 BGIOSGA009549 BGIOSGA001668 BGIOSGA031947 BGIOSGA022981 BGIOSGA015294 BGIOSGA009400 BGIOSGA021267 BGIOSGA034477 BGIOSGA017899 BGIOSGA016295 BGIOSGA033290 BGIOSGA003892 BGIOSGA005587 BGIOSGA017186
BGIOSGA039439 BGIOSGA035823 BGIOSGA015747 BGIOSGA027531 BGIOSGA023145 BGIOSGA001335 BGIOSGA014460 BGIOSGA037180 BGIOSGA005144 BGIOSGA024944 BGIOSGA007548 BGIOSGA015658 BGIOSGA030737 BGIOSGA024424 BGIOSGA020143 BGIOSGA011537 BGIOSGA004893 BGIOSGA012528 BGIOSGA036815 BGIOSGA030479 BGIOSGA005281 BGIOSGA031774 BGIOSGA022707 BGIOSGA022844 BGIOSGA035216
BGIOSGA033593 BGIOSGA032126 BGIOSGA030481 BGIOSGA017021 BGIOSGA020447 BGIOSGA004917 BGIOSGA024261 BGIOSGA036323 BGIOSGA013477 BGIOSGA011872 BGIOSGA022105 BGIOSGA030705 BGIOSGA006108 BGIOSGA040505 BGIOSGA021410 BGIOSGA010783 BGIOSGA024058 BGIOSGA037334 BGIOSGA008167 BGIOSGA001173 BGIOSGA024565 BGIOSGA011712 BGIOSGA012108 BGIOSGA011492 BGIOSGA001923
BGIOSGA009827 BGIOSGA031637 BGIOSGA025652 BGIOSGA006589 BGIOSGA025787 BGIOSGA002170 BGIOSGA028111 BGIOSGA004050 BGIOSGA022728 BGIOSGA032498 BGIOSGA010458 BGIOSGA005429 BGIOSGA027685 BGIOSGA009639 BGIOSGA036796 BGIOSGA031624 BGIOSGA015112 BGIOSGA027973 BGIOSGA013870 BGIOSGA036375 BGIOSGA034738 BGIOSGA013298 BGIOSGA020284 BGIOSGA017150 BGIOSGA008574
BGIOSGA036672 BGIOSGA028662 BGIOSGA005313 BGIOSGA000474 BGIOSGA022964 BGIOSGA005014 BGIOSGA033665 BGIOSGA004896 BGIOSGA026980 BGIOSGA010303 BGIOSGA033151 BGIOSGA030702 BGIOSGA033899 BGIOSGA017446 BGIOSGA036189 BGIOSGA028382 BGIOSGA012769 BGIOSGA011037 BGIOSGA024583 BGIOSGA016864 BGIOSGA003244 BGIOSGA013129 BGIOSGA001664 BGIOSGA017803 BGIOSGA020413
BGIOSGA000108 BGIOSGA029060 BGIOSGA039195 BGIOSGA012998 BGIOSGA003953 BGIOSGA002491 BGIOSGA030033 BGIOSGA032495 BGIOSGA029504 BGIOSGA020584 BGIOSGA029874 BGIOSGA013808 BGIOSGA013602 BGIOSGA000346 BGIOSGA003250 BGIOSGA009223 BGIOSGA028510 BGIOSGA018574 BGIOSGA013781 BGIOSGA023621 BGIOSGA000738 BGIOSGA002196 BGIOSGA036552 BGIOSGA014737 BGIOSGA036343
BGIOSGA015908 BGIOSGA037120 BGIOSGA033482 BGIOSGA002858 BGIOSGA006630 BGIOSGA010099 BGIOSGA016906 BGIOSGA015718 BGIOSGA008743 BGIOSGA014975 BGIOSGA017421 BGIOSGA027006 BGIOSGA035032 BGIOSGA022106 BGIOSGA006594 BGIOSGA024722 BGIOSGA021740 BGIOSGA032842 BGIOSGA031501 BGIOSGA007636 BGIOSGA016592 BGIOSGA008791 BGIOSGA013525 BGIOSGA008116 BGIOSGA009388
